Organism: Photobacterium chitinilyticum. Proteins placed by automatic annotation (unreviewed entries).

Member: apolipoprotein N-acyltransferase (EC 2.3.1.269). Genes: lnt (EDI28_23965, A0A3S3QQ32)
  N-terminal S-1,2-diacyl-sn-glyceryl-L-cysteinyl-[lipoprotein] + a glycerophospholipid = N-acyl-S-1,2-diacyl-sn-glyceryl-L-cysteinyl-[lipoprotein] + a 2-acyl-sn-glycero-3-phospholipid + H(+) [RHEA:48228]

Pathway: lipoprotein biosynthesis (N-acyl transfer) (protein modification) in Photobacterium chitinilyticum.
